ABC transporters - Anaerococcus prevotii
KEGG pathway apr02010
Organism: Anaerococcus prevotii (Prokaryotes > Bacteria > other Bacillota > Anaerococcus)
Projected from a reference pathway through KEGG orthologs, so not all of it need apply to this organism.
Class: Environmental Information Processing > Membrane transport

[Interactions and regulation (reference wiring, genes placed by orthology)]
Orthophosphate is linked to the complex of Apre_1376 [pstB] + Apre_1377 [pstA] + Apre_1378 [pstC] + Apre_1379 [pstS] (relation type not given).
Alkanesulfonate is linked to the complex of Apre_0528 [ssuB] + Apre_0527 [ssuC] + Apre_0526 [ssuA] (relation type not given).
Spermidine/Putrescine is linked to the complex of Apre_1229 [potA] + Apre_1228 [potB] + Apre_1227 [potC] + Apre_1226 [potD] (relation type not given).
Fe3+ is linked to the complex of Apre_0053 [afuC] + Apre_0052 [afuB] + Apre_0051 [afuA] (relation type not given).
Molybdate is linked to the complex of Apre_1441 [modC] + Apre_1442 [modB] + Apre_1443 [modA] (relation type not given).
L-Arginine/L-Lysine/L-Histidine is linked to the complex of Apre_0489 [artQ] + Apre_0490 [artR] (relation type not given).
Maltose/Maltodextrin is linked to Apre_0133 [msmX] group (Apre_0133 [msmX], Apre_0142 [msmX], Apre_0242 [msmX], Apre_0252 [msmX], Apre_1671 [msmX]) (relation type not given).
Galactose oligosaccharide/Cyclomaltodextrin/Maltodextrin is linked to the complex of Apre_0133 [msmX] group + Apre_0132 [ganQ] + Apre_0131 [ganP] + Apre_0128 [cycB]/Apre_0129 [cycB] (relation type not given).
L-Lysine is linked to the complex of Apre_1533 [lysY] + Apre_1532 [lysX1] (relation type not given).
Bacitracin is linked to the complex of Apre_1091 [braD] + Apre_1090 [braE] (relation type not given).
Melibiose/Raffinose/Isomaltotriose is linked to the complex of Apre_0133 [msmX] group + Apre_0240 [msmG] + Apre_0239 [msmF] + Apre_0238 [msmE] (relation type not given).
Mannitol/D-Sorbitol is linked to Apre_0133 [msmX] group (relation type not given).
D-Methionine is linked to the complex of Apre_0274 [metN] + Apre_0275 [metI] + Apre_0276 [metQ]/Apre_0277 [metQ] (relation type not given).
Sucrose/Maltose/alpha,alpha-Trehalose is linked to Apre_0133 [msmX] group (relation type not given).
Aldotetraouronic acid is linked to the complex of Apre_0145 [lplC] + Apre_0144 [lplB] + Apre_0146 [lplA]/Apre_0147 [lplA] (relation type not given).
Oligopeptide is linked to the complex of Apre_0468 [oppF] + Apre_0467 [oppD] + Apre_0466 [oppC] + Apre_0465 [oppB] + Apre_0469 [oppA] (relation type not given).
N-Acetyl-D-glucosamine is linked to the complex of Apre_1668 [ngcG] + Apre_1667 [ngcF] (relation type not given).
Nickel(2+) is linked to the complex of Apre_0688 [nikE]/Apre_1770 [nikE] + Apre_0687 [nikD]/Apre_1769 [nikD] + Apre_0686 [nikC] + Apre_0685 [nikB] + Apre_0689 [nikA]/Apre_1771 [nikA] (relation type not given).
Cellobiose is linked to Apre_0133 [msmX] group (relation type not given).
alpha-1,5-L-Arabinobiose/alpha-1,5-L-Arabinotriose/alpha-1,5-L-Arabinotetraose is linked to Apre_0133 [msmX] group (relation type not given).
Chitobiose is linked to Apre_0133 [msmX] group (relation type not given).
D-Glucose/D-Mannose is linked to Apre_0133 [msmX] group (relation type not given).
Adenosine/Inosine/Uridine is linked to the complex of Apre_0295 [bmpA] + Apre_0298 [nupC] + Apre_0296 [nupA] + Apre_0297 [nupB] (relation type not given).
Zinc cation is linked to the complex of Apre_0462 [znuC]/Apre_0501 [znuC]/Apre_0517 [znuC] + Apre_0463 [znuB]/Apre_0502 [znuB]/Apre_0518 [znuB] + Apre_0461 [znuA] group (Apre_0461 [znuA], Apre_0499 [znuA], Apre_0500 [znuA], Apre_0516 [znuA]) (relation type not given).
Zinc cation/Manganese/Fe2+ is linked to the complex of Apre_0702 [troB] + Apre_0704 [troD] + Apre_0703 [troC] + Apre_0701 [troA] (relation type not given).
AI-2/D-Ribose/D-Xylose is linked to the complex of Apre_1620 [rbsA] + Apre_1619 [rbsC] + Apre_1618 [rbsB] (relation type not given).
Biotin is linked to the complex of Apre_1417 [ecfT] + Apre_1419 [ecfA1] + Apre_1418 [ecfA2] (relation type not given).
sn-Glycerol 3-phosphate is linked to the complex of Apre_0064 [ugpC] + Apre_0063 [ugpE] + Apre_0062 [ugpA] + Apre_0061 [ugpB] (relation type not given).

[Genes]
Apre_0526: ABC-type nitrate/sulfonate/bicarbonate transport systems periplasmic components-like protein [K15553]
Apre_0527: binding-protein-dependent transport systems inner membrane component [K15554]
Apre_0528: ABC transporter related [K15555; EC 7.6.2.14]
Apre_1443: molybdenum ABC transporter, periplasmic molybdate-binding protein [K02020]
Apre_1442: molybdate ABC transporter, inner membrane subunit [K02018]
Apre_1441: ABC transporter related [K02017; EC 7.3.2.5]
Apre_0051: extracellular solute-binding protein family 1 [K02012]
Apre_0052: binding-protein-dependent transport systems inner membrane component [K02011]
Apre_0053: ABC transporter related [K02010; EC 7.2.2.7]
Apre_1226: extracellular solute-binding protein family 1 [K11069]
Apre_1227: binding-protein-dependent transport systems inner membrane component [K11070]
Apre_1228: binding-protein-dependent transport systems inner membrane component [K11071]
Apre_1229: ABC transporter related [K11072; EC 7.6.2.11]
Apre_0133: ABC transporter related [K10112; EC 7.5.2.-]
Apre_0142: ABC transporter related [K10112; EC 7.5.2.-]
Apre_0242: ABC transporter related [K10112; EC 7.5.2.-]
Apre_0252: ABC transporter related [K10112; EC 7.5.2.-]
Apre_1671: ABC transporter related [K10112; EC 7.5.2.-]
Apre_0128: extracellular solute-binding protein family 1 [K15770]
Apre_0129: extracellular solute-binding protein family 1 [K15770]
Apre_0131: binding-protein-dependent transport systems inner membrane component [K15771]
Apre_0132: binding-protein-dependent transport systems inner membrane component [K15772]
Apre_0238: extracellular solute-binding protein family 1 [K10117]
Apre_0239: binding-protein-dependent transport systems inner membrane component [K10118]
Apre_0240: binding-protein-dependent transport systems inner membrane component [K10119]
Apre_0146: extracellular solute-binding protein family 1 [K17318]
Apre_0147: extracellular solute-binding protein family 1 [K17318]
Apre_0144: binding-protein-dependent transport systems inner membrane component [K17319]
Apre_0145: binding-protein-dependent transport systems inner membrane component [K17320]
Apre_1667: binding-protein-dependent transport systems inner membrane component [K10201]
Apre_1668: binding-protein-dependent transport systems inner membrane component [K10202]
Apre_0295: basic membrane lipoprotein [K07335]
Apre_0297: inner-membrane translocator [K23535]
Apre_0298: inner-membrane translocator [K23536]
Apre_0296: ABC transporter related [K23537]
Apre_1618: periplasmic binding protein/LacI transcriptional regulator [K10439]
Apre_1619: Monosaccharide-transporting ATPase [K10440]
Apre_1620: ABC transporter related [K10441; EC 7.5.2.7]
Apre_1621: RbsD or FucU transport [K06726; EC 5.4.99.62]
Apre_0061: extracellular solute-binding protein family 1 [K05813]
Apre_0062: binding-protein-dependent transport systems inner membrane component [K05814]
Apre_0063: binding-protein-dependent transport systems inner membrane component [K05815]
Apre_0064: ABC transporter related [K05816; EC 7.6.2.10]
Apre_1379: ABC-type phosphate transport system periplasmic component-like protein [K02040]
Apre_1378: phosphate ABC transporter, inner membrane subunit PstC [K02037]
Apre_1377: phosphate ABC transporter, inner membrane subunit PstA [K02038]
Apre_1376: phosphate ABC transporter, ATPase subunit [K02036; EC 7.3.2.1]
Apre_0489: polar amino acid ABC transporter, inner membrane subunit [K17077, K23059]
Apre_0490: ABC transporter related [K23060; EC 7.4.2.1]
Apre_1532: polar amino acid ABC transporter, inner membrane subunit [K17073]
Apre_1533: ABC transporter related [K17076]
Apre_0276: NLPA lipoprotein [K02073]
Apre_0277: NLPA lipoprotein [K02073]
Apre_0275: binding-protein-dependent transport systems inner membrane component [K02072]
Apre_0274: ABC transporter related [K02071]
Apre_0469: extracellular solute-binding protein family 5 [K15580]
Apre_0465: binding-protein-dependent transport systems inner membrane component [K15581]
Apre_0466: binding-protein-dependent transport systems inner membrane component [K15582]
Apre_0467: oligopeptide/dipeptide ABC transporter, ATPase subunit [K15583]
Apre_0468: oligopeptide/dipeptide ABC transporter, ATPase subunit [K10823]
Apre_0689: extracellular solute-binding protein family 5 [K15584]
Apre_1771: extracellular solute-binding protein family 5 [K15584]
Apre_0685: binding-protein-dependent transport systems inner membrane component [K15585]
Apre_0686: binding-protein-dependent transport systems inner membrane component [K15586]
Apre_0687: ABC transporter related [K15587; EC 7.2.2.11]
Apre_1769: ABC transporter related [K15587; EC 7.2.2.11]
Apre_0688: ABC transporter related [K10824; EC 7.2.2.11]
Apre_1770: ABC transporter related [K10824; EC 7.2.2.11]
Apre_0461: periplasmic solute binding protein [K09815]
Apre_0499: YodA domain protein [K09815]
Apre_0500: periplasmic solute binding protein [K09815]
Apre_0516: periplasmic solute binding protein [K09815]
Apre_0463: ABC-3 protein [K09816]
Apre_0502: ABC-3 protein [K09816]
Apre_0518: ABC-3 protein [K09816]
Apre_0462: ABC transporter related [K09817; EC 7.2.2.20]
Apre_0501: ABC transporter related [K09817; EC 7.2.2.20]
Apre_0517: ABC transporter related [K09817; EC 7.2.2.20]
Apre_0701: periplasmic solute binding protein [K11707]
Apre_0703: ABC-3 protein [K11708]
Apre_0704: ABC-3 protein [K11709]
Apre_0702: ABC transporter related [K11710; EC 7.2.2.5]
Apre_1417: cobalt transport protein [K16785]
Apre_1419: ABC transporter related [K16786; EC 7.-.-.-]
Apre_1418: ABC transporter related [K16787; EC 7.-.-.-]
Apre_0641: hypothetical protein [K20460]
Apre_0640: conserved hypothetical protein [K20461]
Apre_0642: ABC transporter related [K20459]
Apre_1090: protein of unknown function DUF214 [K19084]
Apre_1091: ABC transporter related [K19083]
Apre_0432: hypothetical protein [K16919]
Apre_0431: ABC transporter related [K16921]
Apre_0690: ABC transporter related [K14698; EC 7.-.-.-]
Apre_0707: ABC transporter related [K14698; EC 7.-.-.-]
Apre_1773: ABC transporter related [K14698; EC 7.-.-.-]
Apre_0691: ABC transporter related [K14699; EC 7.-.-.-]
Apre_0708: ABC transporter related [K14699; EC 7.-.-.-]
Apre_1774: ABC transporter related [K14699; EC 7.-.-.-]
Apre_0418: ABC transporter related [K18887]
Apre_0417: ABC transporter related [K18888]
